# Coenzyme metabolism > prenylquinone biosynthesis > solanesyl diphosphate synthase activities > trans-long-chain prenyl diphosphate synthase (PPPS)

Organism: Physcomitrium patens
Source: MapMan bin assignment (PLAZA 5.0)

Genes assigned to this bin (2):
- LOC112285749 (solanesyl-diphosphate synthase 1, mitochondrial)
- Pp3c3_31610

Identifier: 7.8.2.2
Parent bin: Coenzyme metabolism > prenylquinone biosynthesis > solanesyl diphosphate synthase activities
